One subsystem of Gut microbiome atlas model msp_0397, a genome-scale metabolic model of unclassified Lachnospiraceae (metagenomic species pangenome msp_0397): 3 reactions.
The model file names no subsystems; reactions are grouped by the subsystem or pathway that their identifiers have in BiGG, VMH, KEGG or MetaCyc, so a group may be only a fragment of its pathway.

1. ATP:carbamate phosphotransferase, EC 2.7.2.2
   ADP + Carbamoylphosphate → ATP + H+ + Carbamate  (cytosol)

2. Ferrocytochrome-c:oxygen oxidoreductase, EC 1.7.2.1
   2 H+ + Nitrite + Cytochrome c2+ → H2O + Cytochrome c3+ + NO  (cytosol)

3. ammonia:ferricytochrome-c oxidoreductase, EC 1.7.2.2
   2 H2O + NH3 + 6 Cytochrome c3+ → 8 H+ + Nitrite + 6 Cytochrome c2+  (cytosol)

Subsystem: Nitrogen metabolism